EMBL GEMs Edaphobacter aggregans DSM 19364: Transport, extracellular
Organism: Edaphobacter aggregans DSM 19364
35 reactions and 22 genes.
The model file names no subsystems; reactions are grouped by the subsystem or pathway that their identifiers have in BiGG, VMH, KEGG or MetaCyc, so a group may be only a fragment of its pathway.

- Acetaldehyde [extracellular space] <=> Acetaldehyde [cytosol]. Acetaldehyde reversible transport, spontaneous (no gene).
- L-Arginine [extracellular space] + H+ [extracellular space] => L-Arginine [cytosol] + H+ [cytosol]. L arganine reversible transport via proton symport, encoded by WP_035350006.1.
- L-Arginine [extracellular space] <=> L-Arginine [cytosol]. ARGtiDF, encoded by WP_051979643.1.
- Benzoate [extracellular space] <=> Benzoate [cytosol]. Benzoate transport (diffusion), spontaneous (no gene).
- Choline [extracellular space] + H+ [extracellular space] <=> Choline [cytosol] + H+ [cytosol]. Choline transport via proton symport, no gene assigned.
- CO2 [extracellular space] <=> CO2 [cytosol]. CO2 transporter via diffusion, spontaneous (no gene).
- Deoxycytidine [extracellular space] + H+ [extracellular space] => Deoxycytidine [cytosol] + H+ [cytosol]. Deoxycytidine transport in via proton symport, encoded by WP_035359186.1.
- H+ [extracellular space] + D-Lactate [extracellular space] <=> H+ [cytosol] + D-Lactate [cytosol]. D lactate transport via proton symport, encoded by WP_035353411.1.
- L-Fucose [extracellular space] + H+ [extracellular space] <=> L-Fucose [cytosol] + H+ [cytosol]. L-fucose transport via proton symport, encoded by WP_084080436.1.
- D-Glucose [extracellular space] + H+ [extracellular space] => D-Glucose [cytosol] + H+ [cytosol]. D-glucose transport in via proton symport, encoded by WP_035353508.1 or WP_035355294.1 or WP_035356541.1.
- D-Glyceraldehyde [extracellular space] <=> D-Glyceraldehyde [cytosol]. Glyceraldehyde facilitated diffusion, encoded by WP_035358921.1 or WP_051978981.1.
- Glycolate [extracellular space] + H+ [extracellular space] <=> Glycolate [cytosol] + H+ [cytosol]. Glycolate transport via proton symport, reversible, encoded by WP_035353411.1.
- Glycerol [cytosol] <=> Glycerol [extracellular space]. Glycerol transport via channel, encoded by WP_035358921.1 or WP_051978981.1.
- Glycine [extracellular space] + H+ [extracellular space] <=> Glycine [cytosol] + H+ [cytosol]. Glycine reversible transport via proton symport, encoded by WP_035357547.1.
- Reduced glutathione [extracellular space] => Reduced glutathione [cytosol]. Glutathione transport, no gene assigned.
- Guanine [extracellular space] + H+ [extracellular space] => Guanine [cytosol] + H+ [cytosol]. Guanine reversible transport via proton symport, encoded by WP_035348566.1.
- H2O [extracellular space] <=> H2O [cytosol]. H2O transport via diffusion, encoded by WP_035359192.1 (can also be spontaneous).
- Hydrogen sulfide [extracellular space] <=> Hydrogen sulfide [cytosol]. H2St, spontaneous (no gene).
- H+ [extracellular space] + Hypoxanthine [extracellular space] => H+ [cytosol] + Hypoxanthine [cytosol]. Hypoxanthine reversible transport via proton symport, encoded by WP_035348566.1.
- H+ [extracellular space] + Lactose [extracellular space] <=> H+ [cytosol] + Lactose [cytosol]. Lactose transport via proton symport, no gene assigned.
- H+ [extracellular space] + L-Lactate [extracellular space] <=> H+ [cytosol] + L-Lactate [cytosol]. L lactate reversible transport via proton symport, encoded by WP_035350776.1 or WP_035353411.1.
- L-Lysine [extracellular space] <=> L-Lysine [cytosol]. LYStiDF, encoded by WP_051979643.1.
- H+ [extracellular space] + D-Mannose [extracellular space] => H+ [cytosol] + D-Mannose [cytosol]. D mannose transport in via proton symport, encoded by WP_035353508.1.
- Sodium [cytosol] + H+ [extracellular space] => H+ [cytosol] + Sodium [extracellular space]. Sodium proton antiporter  HNA is 11, encoded by WP_035357359.1 or WP_035358607.1 or WP_051978940.1.
- Ammonium [extracellular space] <=> Ammonium [cytosol]. Ammonia reversible transport, encoded by WP_035349907.1 (can also be spontaneous).
- Nitric oxide [extracellular space] <=> Nitric oxide [cytosol]. NO transport (diffusion), no gene assigned.
- O2 [extracellular space] <=> O2 [cytosol]. O2 transport  diffusion, spontaneous (no gene).
- H+ [extracellular space] + L-Proline [extracellular space] <=> H+ [cytosol] + L-Proline [cytosol]. L proline reversible transport via proton symport, encoded by WP_035357547.1 or WP_035358937.1 or WP_035359743.1.
- H+ [extracellular space] + Pyruvate [extracellular space] <=> H+ [cytosol] + Pyruvate [cytosol]. Pyruvate transport in via proton symport, encoded by WP_035350776.1.
- Spermidine [cytosol] + H+ [extracellular space] => H+ [cytosol] + Spermidine [extracellular space]. Spermidine transport out via proton antiport, encoded by WP_084080840.1.
- Urea [extracellular space] <=> Urea [cytosol]. Urea transport via facilitate diffusion, encoded by WP_035358921.1 or WP_051978981.1.
- H+ [extracellular space] + Uridine [extracellular space] => H+ [cytosol] + Uridine [cytosol]. Uridine transport in via proton symport, encoded by WP_035359186.1.
- Xanthine [extracellular space] <=> Xanthine [cytosol]. Xanthine reversible transport, no gene assigned.
- Ornithine [extracellular space] <=> Ornithine [cytosol]. Ornithine transport via diffusion, encoded by WP_051979643.1.
- Ornithine [cytosol] + Putrescine [extracellular space] <=> Putrescine [cytosol] + Ornithine [extracellular space]. Putrescine/ornithine antiporter, encoded by WP_035350217.1.